# Protein translocation > nucleus > nucleocytoplasmic transport > nuclear pore complex (NPC) > transmembrane ring > nucleoporin (NDC1)

Organism: Utricularia gibba
Source: MapMan bin assignment (PLAZA 5.0)

Genes assigned to this bin (2):
- unitig_750.g28451
- unitig_750.g28452

Identifier: 23.5.1.1.4.2
Parent bin: Protein translocation > nucleus > nucleocytoplasmic transport > nuclear pore complex (NPC) > transmembrane ring
